Organism: Chromohalobacter beijerinckii. Proteins placed by automatic annotation (unreviewed entries).

Sub-pathway: S-adenosyl-L-methionine from L-methionine
Step 1 of 1: methionine adenosyltransferase (EC 2.5.1.6). Genes: metK (BTW10_07395, A0A1Q8TDS1)
  L-methionine + ATP + H2O = S-adenosyl-L-methionine + phosphate + diphosphate [RHEA:21080]

Pathway: S-adenosyl-L-methionine biosynthesis (amino-acid biosynthesis) in Chromohalobacter beijerinckii.
